Pathway: propionic acidemia pathway
Species: Rattus rattus
Database: Rat Genome Database Pathway Ontology annotations
Description: An autosomal recessive metabolic disorder due to mutations in propionyl CoA carboxylase genes resulting in alteration of amino acid metabolic pathways.
Identifier: PW:0001778
Synonyms: ketotic glycinemia pathway; ketotic hyperglycinemia pathway; propionic acidemia disease pathway; propionic aciduria pathway; propionyl-CoA carboxylase deficiency pathway
Parent terms: is a inborn error of amino acid metabolism pathway
Evidence codes: ISO sequence orthology

Genes annotated directly: ISO from SMPDB (29):
- Dld (dihydrolipoamide dehydrogenase)
- Acads (acyl-CoA dehydrogenase short chain)
- Mccc1 (methylcrotonyl-CoA carboxylase subunit 1)
- Oxct1 (3-oxoacid CoA-transferase 1)
- Pcca (propionyl-CoA carboxylase subunit alpha)
- Aldh2 (aldehyde dehydrogenase 2 family member)
- Hsd17b10 (hydroxysteroid 17-beta dehydrogenase 10)
- Bcat1 (branched chain amino acid transaminase 1)
- Acat1 (acetyl-CoA acetyltransferase 1)
- Acadm (acyl-CoA dehydrogenase medium chain)
- Abat (4-aminobutyrate aminotransferase)
- Mmut (methylmalonyl-CoA mutase)
- Mcee (methylmalonyl-CoA epimerase)
- Aldh6a1 (aldehyde dehydrogenase 6 family member A1)
- Acaa2 (acetyl-CoA acyltransferase 2)
- Hmgcl (3-hydroxy-3-methylglutaryl-CoA lyase)
- Auh (AU RNA binding methylglutaconyl-CoA hydratase)
- Dbt (dihydrolipoamide branched chain transacylase E2)
- Mccc2 (methylcrotonyl-CoA carboxylase subunit 2)
- Echs1 (enoyl-CoA hydratase, short chain 1)
- Bckdhb (branched chain keto acid dehydrogenase E1 subunit beta)
- Pccb (propionyl-CoA carboxylase subunit beta)
- Hmgcs2 (3-hydroxy-3-methylglutaryl-CoA synthase 2)
- Hibadh (3-hydroxyisobutyrate dehydrogenase)
- Hibch (3-hydroxyisobutyryl-CoA hydrolase)
- Acadsb (acyl-CoA dehydrogenase short/branched chain)
- Bckdha (branched chain keto acid dehydrogenase E1 subunit alpha)
- Ivd (isovaleryl-CoA dehydrogenase)
- Acad8 (acyl-CoA dehydrogenase family member 8)
